Sesquiterpenoid and triterpenoid biosynthesis - Cyanobacterium aponinum
KEGG pathway can00909
Organism: Cyanobacterium aponinum (Prokaryotes > Bacteria > Cyanobacteriota > Cyanobacterium)
Derived from the reference map by orthology, which does not show that the pathway is active here.
Class: Metabolism > Metabolism of terpenoids and polyketides

Sesquiterpenoids (C15 terpenoids) are a group of terpenoids consisting of three isoprene units. They are derive from farnesyl diphosphate (FPP) and can be cyclized to produce various skeletal structures. Sesquiterpenoid biosynthesis begins with the loss of diphosphate from FPP under the action of sesquiterpene synthesis enzymes, generating an allylic cation that is highly susceptible to intramolecular attacks. Cyclization of the farnesyl cation may take place onto either of the remaining double bonds with the result that 6-, 10-, or 11-membered rings may be formed. Many sesquiterpenoids have been isolated from plants, fungi, marine organisms, and Streptomyces species. This map shows a few examples of acyclic and cyclic sesquiterpenoids.

Reactions:
trans,trans-Farnesyl diphosphate => Presqualene diphosphate. 2 trans,trans-Farnesyl diphosphate <=> Diphosphate + Presqualene diphosphate (R00702, EC 2.5.1.21). Catalysed by farnesyl-diphosphate farnesyltransferase: Cyan10605_1983.
Presqualene diphosphate => Squalene. Presqualene diphosphate + NADPH + H+ <=> Diphosphate + Squalene + NADP+ (R02872, EC 2.5.1.21). Catalysed by farnesyl-diphosphate farnesyltransferase: Cyan10605_1983.
Squalene <=> Diploptene (R07322, EC 5.4.99.17). Catalysed by squalene-hopene/tetraprenyl-beta-curcumene cyclase: Cyan10605_1649.
Squalene => Diplopterol. Squalene + H2O <=> Diplopterol (R07323, EC 4.2.1.129). Catalysed by squalene-hopene/tetraprenyl-beta-curcumene cyclase: Cyan10605_1649.
